Organism: Spirodela polyrhiza
Source: MapMan bin assignment (PLAZA 5.0)

Genes assigned to this bin (1):
- Spipo5G0027300

MapMan bin: Photosynthesis > photophosphorylation > ATP synthase complex > membrane CF0 subcomplex > subunit b_
Identifier: 1.1.9.1.3
Parent bin: Photosynthesis > photophosphorylation > ATP synthase complex > membrane CF0 subcomplex
